Cyanoamino acid metabolism - Dyadobacter pollutisoli
KEGG pathway dpf00460
Organism: Dyadobacter pollutisoli (Prokaryotes > Bacteria > Bacteroidota > Dyadobacter)
Genes are placed on KEGG's reference pathway by orthology. The organism may not use every step.
Class: Metabolism > Metabolism of other amino acids

Reactions:
- L-Asparagine => L-Aspartate. L-Asparagine + H2O <=> L-Aspartate + Ammonia (R00485, EC 3.5.1.1). Catalysed by L-asparaginase: ON006_14850; L-asparaginase / beta-aspartyl-peptidase: ON006_06970.
- 3-Cyano-L-alanine => gamma-Glutamyl-beta-cyanoalanine. 3-Cyano-L-alanine + L-Glutamate <=> gamma-Glutamyl-beta-cyanoalanine + H2O (R03970, EC 2.3.2.2). Catalysed by gamma-glutamyltranspeptidase / glutathione hydrolase: ON006_01210, ggt (ON006_25870).
- 3-Aminopropiononitrile => gamma-Glutamyl-beta-aminopropiononitrile. 3-Aminopropiononitrile + L-Glutamate <=> gamma-Glutamyl-beta-aminopropiononitrile + H2O (R03971, EC 2.3.2.2). Catalysed by gamma-glutamyltranspeptidase / glutathione hydrolase: ON006_01210, ggt.
- Dhurrin => (S)-4-Hydroxymandelonitrile. Dhurrin + H2O <=> (S)-4-Hydroxymandelonitrile + beta-D-Glucose (R10035, EC 3.2.1.21). Catalysed by beta-glucosidase: ON006_19230.
- Glycine <=> L-Serine. 5,10-Methylenetetrahydrofolate + Glycine + H2O <=> Tetrahydrofolate + L-Serine (R00945, EC 2.1.2.1). Catalysed by glycine hydroxymethyltransferase: ON006_25160.
- Prunasin => Mandelonitrile. Prunasin + H2O <=> Mandelonitrile + D-Glucose (R02558, EC 3.2.1.21). Catalysed by beta-glucosidase: ON006_19230.
- Amygdalin => Prunasin. Prunasin + D-Glucose <=> Amygdalin + H2O (R02985, EC 3.2.1.21). Catalysed by beta-glucosidase: ON006_19230.
- Lotaustralin => (2R)-2-Hydroxy-2-methylbutanenitrile. Lotaustralin + H2O <=> (2R)-2-Hydroxy-2-methylbutanenitrile + beta-D-Glucose (R10039, EC 3.2.1.21). Catalysed by beta-glucosidase: ON006_19230.
- Linamarin => Acetone cyanohydrin. Linamarin + H2O <=> Acetone cyanohydrin + beta-D-Glucose (R10040, EC 3.2.1.21). Catalysed by beta-glucosidase: ON006_19230.
